One subsystem of EMBL GEMs Ureaplasma canigenitalium ATCC 51252, a genome-scale metabolic model of Ureaplasma canigenitalium ATCC 51252: 7 reactions and 4 genes.
The model file names no subsystems; reactions are grouped by the subsystem or pathway that their identifiers have in BiGG, VMH, KEGG or MetaCyc, so a group may be only a fragment of its pathway.

1. Adenosylhomocysteinase, EC 3.3.1.1
   S-Adenosyl-L-homocysteine + H2O ⇌ Adenosine + L-Homocysteine  (cytosol)

2. METS, EC 2.1.1.13
   5-Methyltetrahydrofolate + L-Homocysteine → L-Methionine + 5,6,7,8-Tetrahydrofolate  (cytosol)

3. Methionine adenosyltransferase, EC 2.5.1.6
   ATP + H2O + L-Methionine → S-Adenosyl-L-methionine + Phosphate + Diphosphate  (cytosol)
   Genes: WP_031489222.1

4. Methionine oxidation (spontaneous)
   Hydrogen peroxide + L-Methionine → H2O + L-Methionine Sulfoxide  (cytosol)
   Genes: none (spontaneous)

5. L-methionine-S-oxide reductase, EC 1.8.4.14
   L-Methionine Sulfoxide + Reduced thioredoxin → H2O + L-Methionine + Oxidized thioredoxin  (cytosol)
   Genes: WP_031489326.1 or (WP_031488883.1 and WP_051675939.1)

6. Methionine oxidation 2 (spontaneous)
   Hydrogen peroxide + L-Methionine → H2O + L-methionine-R-sulfoxide  (cytosol)
   Genes: none (spontaneous)

7. L-methionine-R-sulfoxide reductase, EC 1.8.4.14
   L-methionine-R-sulfoxide + Reduced thioredoxin → H2O + L-Methionine + Oxidized thioredoxin  (cytosol)
   Genes: WP_031489326.1

Genes: WP_031489222.1, WP_031489326.1, WP_031488883.1, WP_051675939.1

Subsystem: Methionine Metabolism